EMBL GEMs Idiomarina sediminum DSM 21906: Murein Recycling
Organism: Idiomarina sediminum DSM 21906
28 reactions and 17 genes.
The model file names no subsystems; reactions are grouped by the subsystem or pathway that their identifiers have in BiGG, VMH, KEGG or MetaCyc, so a group may be only a fragment of its pathway.

1. Murein D,D-endopeptidase (murein4px4px4p) (periplasm) (MDDEP4pp)
   H2O + Three disacharide linked murein units (tetrapeptide crosslinked tetrapeptide (A2pm->D-ala) & tetrapeptide corsslinked tetrapeptide (A2pm->D-ala)) (middle of chain) => Three disacharide linked murein units (tetrapeptide crosslinked tetrapeptide (A2pm->D-ala), one uncrosslinked tetrapaptide) (middle of chain)  (periplasm)

2. Murein lytic transglycosylase (murein4px4p4p) (periplasm) (MLTGY4pp)
   Three disacharide linked murein units (tetrapeptide crosslinked tetrapeptide (A2pm->D-ala), one uncrosslinked tetrapaptide) (middle of chain) => N-Acetyl-D-glucosamine(anhydrous)N-Acetylmuramyl-tetrapeptide + Two disacharide linked murein units, tetrapeptide corsslinked tetrapeptide (A2pm->D-ala) (middle of chain)  (periplasm)
   Genes: WP_026860356.1 or WP_026861181.1 or WP_026861875.1 or WP_034727574.1

3. N-Acetyl-D-glucosamine(anhydrous)N-Acetylmuramyl-tetrapeptide amidase (periplasm) (AGM4PApp)
   N-Acetyl-D-glucosamine(anhydrous)N-Acetylmuramyl-tetrapeptide + H2O => L-alanine-D-glutamate-meso-2,6-diaminoheptanedioate-D-alanine + N-Acetyl-D-glucosamine(anhydrous)N-Acetylmuramic acid  (periplasm)
   Genes: WP_026861392.1

4. GlcNAc-anhMurNAc transport in via proton symport (periplasm) (AGMt2pp)
   N-Acetyl-D-glucosamine(anhydrous)N-Acetylmuramic acid [periplasm] + H+ [periplasm] => N-Acetyl-D-glucosamine(anhydrous)N-Acetylmuramic acid [cytosol] + H+ [cytosol]
   Genes: WP_026861913.1

5. N-Acetyl-D-glucosamine(anhydrous)N-Acetylmuramyl beta -1,4-N-acetylglucosaminidase (AGMH)
   N-Acetyl-D-glucosamine(anhydrous)N-Acetylmuramic acid + H2O => N-Acetyl-D-glucosamine + 1,6-anhydrous-N-Acetylmuramate  (cytosol)
   Genes: WP_026861039.1

6. N-acetylglucosamine kinase (ACGAMK), EC 2.7.1.59
   N-Acetyl-D-glucosamine + ATP => N-Acetyl-D-glucosamine 6-phosphate + ADP + H+  (cytosol)

7. 1,6-anhydrous-N-Acetylmuramate kinase (ANHMK)
   1,6-anhydrous-N-Acetylmuramate + ATP + H2O => N-acetylmuramate 6-phosphate + ADP + H+  (cytosol)
   Genes: WP_026860805.1

8. GlcNAc-anhMurNAc tetrapeptide transport in via proton symport (periplasm) (AGM4Pt2pp)
   N-Acetyl-D-glucosamine(anhydrous)N-Acetylmuramyl-tetrapeptide [periplasm] + H+ [periplasm] => N-Acetyl-D-glucosamine(anhydrous)N-Acetylmuramyl-tetrapeptide [cytosol] + H+ [cytosol]
   Genes: WP_026861913.1

9. N-Acetyl-D-glucosamine(anhydrous)N-Acetylmuramyl-tetrapeptide amidase (AGM4PA)
   N-Acetyl-D-glucosamine(anhydrous)N-Acetylmuramyl-tetrapeptide + H2O => L-alanine-D-glutamate-meso-2,6-diaminoheptanedioate-D-alanine + N-Acetyl-D-glucosamine(anhydrous)N-Acetylmuramic acid  (cytosol)
   Genes: WP_034728276.1

10. Tetrapeptide L,D-carboxypeptidase (4PCP)
   L-alanine-D-glutamate-meso-2,6-diaminoheptanedioate-D-alanine + H2O => L-alanine-D-glutamate-meso-2,6-diaminoheptanedioate + D-Alanine  (cytosol)
   Genes: WP_026860983.1

11. UDP-N-acetylmuramate:L-alanyl-gamma-D-glutamyl-meso-diaminopimelate ligase (UM3PL)
   L-alanine-D-glutamate-meso-2,6-diaminoheptanedioate + ATP + UDP-N-acetylmuramate => ADP + H+ + Phosphate + UDP-N-acetylmuramoyl-L-alanyl-D-gamma-glutamyl-meso-2,6-diaminopimelate  (cytosol)
   Genes: WP_026860784.1

12. UDP-N-acetylmuramate:L-alanyl-gamma-D-glutamyl-meso-diaminopimelate-D-alanine ligase (UM4PL)
   L-alanine-D-glutamate-meso-2,6-diaminoheptanedioate-D-alanine + ATP + UDP-N-acetylmuramate => ADP + H+ + Phosphate + UDP-N-acetylmuramoyl-L-alanyl-D-gamma-glutamyl-meso-2,6-diaminopimelate-D-alanine  (cytosol)
   Genes: WP_026860784.1

13. UDP-N-acetylmuramoyl-L-alanyl-D-gamma-glutamyl-meso-2,6-diaminopimelate-D-alanine L,D-carboxypeptidase (UM4PCP)
   H2O + UDP-N-acetylmuramoyl-L-alanyl-D-gamma-glutamyl-meso-2,6-diaminopimelate-D-alanine => D-Alanine + UDP-N-acetylmuramoyl-L-alanyl-D-gamma-glutamyl-meso-2,6-diaminopimelate  (cytosol)
   Genes: WP_026860983.1

14. N-Acetyl-D-glucosamine(anhydrous)N-Acetylmuramyl-tetrapeptide L,D-carboxypeptidase (AGM4PCP)
   N-Acetyl-D-glucosamine(anhydrous)N-Acetylmuramyl-tetrapeptide + H2O => D-Alanine + N-Acetyl-D-glucosamine(anhydrous)N-Acetylmuramyl-tripeptide  (cytosol)
   Genes: WP_026860983.1

15. N-Acetyl-D-glucosamine(anhydrous)N-Acetylmuramyl-tripeptide amidase (AGM3PA)
   N-Acetyl-D-glucosamine(anhydrous)N-Acetylmuramyl-tripeptide + H2O => L-alanine-D-glutamate-meso-2,6-diaminoheptanedioate + N-Acetyl-D-glucosamine(anhydrous)N-Acetylmuramic acid  (cytosol)
   Genes: WP_034728276.1

16. N-Acetyl-D-glucosamine(anhydrous)N-Acetylmuramyl-tripeptide beta -1,4-N-acetylglucosaminidase (AGM3PH)
   N-Acetyl-D-glucosamine(anhydrous)N-Acetylmuramyl-tripeptide + H2O => N-Acetyl-D-glucosamine + 1,6-anhydrous-N-Acetylmuramyl-tripeptide  (cytosol)
   Genes: WP_026861039.1

17. Anhydrous-N-Acetylmuramyl-tripeptide amidase (AM3PA)
   1,6-anhydrous-N-Acetylmuramyl-tripeptide + H2O => L-alanine-D-glutamate-meso-2,6-diaminoheptanedioate + 1,6-anhydrous-N-Acetylmuramate  (cytosol)
   Genes: WP_034728276.1

18. N-Acetyl-D-glucosamine(anhydrous)N-Acetylmuramyl-tetrapeptide beta -1,4-N-acetylglucosaminidase (AGM4PH)
   N-Acetyl-D-glucosamine(anhydrous)N-Acetylmuramyl-tetrapeptide + H2O => N-Acetyl-D-glucosamine + 1,6-anhydrous-N-Acetylmuramyl-tetrapeptide  (cytosol)
   Genes: WP_026861039.1

19. Anhydrous-N-Acetylmuramyl-tetrapeptide amidase (AM4PA)
   1,6-anhydrous-N-Acetylmuramyl-tetrapeptide + H2O => L-alanine-D-glutamate-meso-2,6-diaminoheptanedioate-D-alanine + 1,6-anhydrous-N-Acetylmuramate  (cytosol)
   Genes: WP_034728276.1

20. Anhydrous-N-Acetylmuramyl-tetrapeptide L,D-carboxypeptidase (AM4PCP)
   1,6-anhydrous-N-Acetylmuramyl-tetrapeptide + H2O => D-Alanine + 1,6-anhydrous-N-Acetylmuramyl-tripeptide  (cytosol)
   Genes: WP_026860983.1

21. Murein D,D-endopeptidase (murein4px4p) (periplasm) (MDDEP1pp)
   H2O + Two disacharide linked murein units, tetrapeptide corsslinked tetrapeptide (A2pm->D-ala) (middle of chain) => Two linked disacharide tetrapeptide murein units (uncrosslinked, middle of chain)  (periplasm)

22. Murein lytic transglycosylase (murein4p4p) (periplasm) (MLTGY1pp)
   Two linked disacharide tetrapeptide murein units (uncrosslinked, middle of chain) => 2 N-Acetyl-D-glucosamine(anhydrous)N-Acetylmuramyl-tetrapeptide  (periplasm)
   Genes: WP_026860356.1 or WP_026861181.1 or WP_026861875.1 or WP_034727574.1

23. Murein L,D-endopeptidase (murein3px3p) (periplasm) (MLDEP1pp)
   H2O + Two disacharide linked murein units, tripeptide crosslinked tripeptide (A2pm->A2pm) (middle of chain) => Two linked disacharide tripeptide murein units (uncrosslinked, middle of chain)  (periplasm)
   Genes: WP_026860256.1 or WP_026860806.1 or WP_026860950.1 or WP_026861332.1 or WP_026861483.1 or WP_034728474.1

24. Murein lytic transglycosylase (murein3p3p) (periplasm) (MLTGY3pp)
   Two linked disacharide tripeptide murein units (uncrosslinked, middle of chain) => 2 N-Acetyl-D-glucosamine(anhydrous)N-Acetylmuramyl-tripeptide  (periplasm)
   Genes: WP_026860356.1 or WP_026861181.1 or WP_026861875.1 or WP_034727574.1

25. N-Acetyl-D-glucosamine(anhydrous)N-Acetylmuramyl-tripeptide amidase (periplasm) (AGM3PApp)
   N-Acetyl-D-glucosamine(anhydrous)N-Acetylmuramyl-tripeptide + H2O => L-alanine-D-glutamate-meso-2,6-diaminoheptanedioate + N-Acetyl-D-glucosamine(anhydrous)N-Acetylmuramic acid  (periplasm)
   Genes: WP_026861392.1

26. GlcNAc-anhMurNAc tripeptide transport in via proton symport (periplasm) (AGM3Pt2pp)
   N-Acetyl-D-glucosamine(anhydrous)N-Acetylmuramyl-tripeptide [periplasm] + H+ [periplasm] => N-Acetyl-D-glucosamine(anhydrous)N-Acetylmuramyl-tripeptide [cytosol] + H+ [cytosol]
   Genes: WP_026861913.1

27. Murein L,D-endopeptidase (murein5px3p) (periplasm) (MLDEP2pp)
   H2O + Two disacharide linked murein units, pentapeptide corsslinked tripeptide (A2pm->A2pm) (middle of chain) => Two linked disacharide pentapeptide and tripeptide murein units (uncrosslinked, middle of chain)  (periplasm)
   Genes: WP_026860256.1 or WP_026860806.1 or WP_026860950.1 or WP_026861332.1 or WP_026861483.1 or WP_034728474.1

28. Murein lytic transglycosylase (murein4p3p) (periplasm) (MLTGY2pp)
   Two linked disacharide tetrapeptide and tripeptide murein units (uncrosslinked, middle of chain) => N-Acetyl-D-glucosamine(anhydrous)N-Acetylmuramyl-tripeptide + N-Acetyl-D-glucosamine(anhydrous)N-Acetylmuramyl-tetrapeptide  (periplasm)
   Genes: WP_026860356.1 or WP_026861181.1 or WP_026861875.1 or WP_034727574.1

Genes: WP_026860983.1, WP_034728276.1, WP_026861392.1, WP_026861039.1, WP_026861913.1, WP_026860805.1, WP_026860256.1, WP_026860806.1, WP_026860950.1, WP_026861332.1, WP_026861483.1, WP_034728474.1, WP_026860356.1, WP_026861181.1, WP_026861875.1, WP_034727574.1, WP_026860784.1